Regulon: C.cajan_19098 targets
Species: Cajanus cajan
Database: PlantRegMap
Method: promoter motif matches that lie in conserved elements or pass the FunTFBS conservation filter

Targets with a functional binding site (FunTFBS) (10):
C.cajan_05885, C.cajan_11969, C.cajan_15352, C.cajan_17579, C.cajan_21248, C.cajan_23445, C.cajan_24029, C.cajan_31991, C.cajan_32516, C.cajan_34161

Targets with a motif in a conserved element (43):
C.cajan_00196, C.cajan_01952, C.cajan_02503, C.cajan_03573, C.cajan_06267, C.cajan_07521, C.cajan_08549, C.cajan_08993, C.cajan_09901, C.cajan_10083, C.cajan_10120, C.cajan_12184, C.cajan_13641, C.cajan_14588, C.cajan_14607, C.cajan_15367, C.cajan_17200, C.cajan_17218, C.cajan_19372, C.cajan_19719, C.cajan_21215, C.cajan_21850, C.cajan_22994, C.cajan_23705, C.cajan_26107,
C.cajan_29100, C.cajan_30134, C.cajan_30688, C.cajan_30996, C.cajan_31389, C.cajan_31874, C.cajan_32858, C.cajan_33597, C.cajan_35105, C.cajan_38000, C.cajan_38078, C.cajan_38487, C.cajan_39150, C.cajan_39562, C.cajan_41844, C.cajan_43923, C.cajan_45392, C.cajan_48036
